A KEGG organism pathway
Organism: Listeria grayi (Prokaryotes > Bacteria > Bacilli > Listeria)
Projected from a reference pathway through KEGG orthologs, so not all of it need apply to this organism.

Reaction sequence 1
Step 1: L-Valine <=> 3-Methyl-2-oxobutanoic acid. L-Valine + 2-Oxoglutarate <=> 3-Methyl-2-oxobutanoic acid + L-Glutamate (R01214, EC 2.6.1.42). Catalysed by branched-chain amino acid aminotransferase: ilvE (NCTC10812_01903).
Step 2: 3-Methyl-2-oxobutanoic acid => 2-Dehydropantoate. 5,10-Methylenetetrahydrofolate + 3-Methyl-2-oxobutanoic acid + H2O <=> Tetrahydrofolate + 2-Dehydropantoate (R01226, EC 2.1.2.11). Catalysed by 3-methyl-2-oxobutanoate hydroxymethyltransferase: panB (NCTC10812_00914).
Step 3: 2-Dehydropantoate <=> (R)-Pantoate. (R)-Pantoate + NADP+ <=> 2-Dehydropantoate + NADPH + H+ (R02472, EC 1.1.1.169). Catalysed by 2-dehydropantoate 2-reductase: panE (NCTC10812_00800).
Step 4: New starting compound: L-Aspartate => beta-Alanine. L-Aspartate <=> beta-Alanine + CO2 (R00489, EC 4.1.1.11). Catalysed by aspartate 1-decarboxylase: panD (NCTC10812_00916).
Step 5: (R)-Pantoate + beta-Alanine => Pantothenate. ATP + (R)-Pantoate + beta-Alanine <=> AMP + Diphosphate + Pantothenate (R02473, EC 6.3.2.1). Catalysed by pantoate--beta-alanine ligase: panC (NCTC10812_00915).

Reaction sequence 2
Step 1: Pantothenate => D-4'-Phosphopantothenate. ATP + Pantothenate <=> ADP + D-4'-Phosphopantothenate (R03018, EC 2.7.1.33). Catalysed by type I pantothenate kinase: coaA (NCTC10812_01956); type III pantothenate kinase: coaX (NCTC10812_00212).
Step 2: D-4'-Phosphopantothenate => (R)-4'-Phosphopantothenoyl-L-cysteine. CTP + D-4'-Phosphopantothenate + L-Cysteine <=> CMP + Diphosphate + (R)-4'-Phosphopantothenoyl-L-cysteine (R04231, EC 6.3.2.5). Catalysed by phosphopantothenoylcysteine decarboxylase / phosphopantothenate---cysteine ligase: coaBC (NCTC10812_00999).
Step 3: (R)-4'-Phosphopantothenoyl-L-cysteine => Pantetheine 4'-phosphate. (R)-4'-Phosphopantothenoyl-L-cysteine <=> Pantetheine 4'-phosphate + CO2 (R03269, EC 4.1.1.36). Catalysed by phosphopantothenoylcysteine decarboxylase / phosphopantothenate---cysteine ligase: coaBC.
Step 4: Pantetheine 4'-phosphate <=> Dephospho-CoA. ATP + Pantetheine 4'-phosphate <=> Diphosphate + Dephospho-CoA (R03035, EC 2.7.7.3). Catalysed by pantetheine-phosphate adenylyltransferase: coaD (NCTC10812_00795).
Step 5: Dephospho-CoA => CoA. ATP + Dephospho-CoA <=> ADP + CoA (R00130, EC 2.7.1.24). Catalysed by dephospho-CoA kinase: coaE (NCTC10812_01553).

Further reactions
* 3-Aminopropanal => beta-Alanine. 3-Aminopropanal + NAD+ + H2O <=> beta-Alanine + NADH + H+ (R00904, EC 1.2.1.3). Catalysed by aldehyde dehydrogenase (NAD+): aldA_1 (NCTC10812_00407).
* CoA + Apo-[acyl-carrier protein] => Acyl-carrier protein + Adenosine 3',5'-bisphosphate. CoA + Apo-[acyl-carrier protein] <=> Adenosine 3',5'-bisphosphate + Acyl-carrier protein (R01625, EC 2.7.8.7, 2.7.8.-). Catalysed by holo-[acyl-carrier protein] synthase: acpS (NCTC10812_01984); 4'-phosphopantetheinyl transferase: psf-1 (NCTC10812_01127).
* Pyruvate => (S)-2-Acetolactate. (S)-2-Acetolactate + CO2 <=> 2 Pyruvate (R00226, EC 2.2.1.6). Catalysed by acetolactate synthase I/II/III large subunit: budB (NCTC10812_00824), ilvB (NCTC10812_00845); acetolactate synthase I/III small subunit: ilvH (NCTC10812_00844).
* (S)-2-Acetolactate => (R)-2,3-Dihydroxy-3-methylbutanoate. (R)-2,3-Dihydroxy-3-methylbutanoate + NADP+ <=> (S)-2-Acetolactate + NADPH + H+ (R04439, EC 1.1.1.86). Catalysed by ketol-acid reductoisomerase: ilvC (NCTC10812_00843).
* (R)-2,3-Dihydroxy-3-methylbutanoate => 3-Methyl-2-oxobutanoic acid. (R)-2,3-Dihydroxy-3-methylbutanoate <=> 3-Methyl-2-oxobutanoic acid + H2O (R04441, EC 4.2.1.9). Catalysed by dihydroxy-acid dehydratase: ilvD (NCTC10812_00846).
* Pantetheine => Pantetheine 4'-phosphate. ATP + Pantetheine <=> ADP + Pantetheine 4'-phosphate (R02971, EC 2.7.1.33). Catalysed by type I pantothenate kinase: coaA; type III pantothenate kinase: coaX.
* N-((R)-Pantothenoyl)-L-cysteine => (R)-4'-Phosphopantothenoyl-L-cysteine. ATP + N-((R)-Pantothenoyl)-L-cysteine <=> ADP + (R)-4'-Phosphopantothenoyl-L-cysteine (R04391, EC 2.7.1.33). Catalysed by type I pantothenate kinase: coaA; type III pantothenate kinase: coaX.

Name of this pathway: Pantothenate and CoA biosynthesis - Listeria grayi
KEGG pathway lgz00770
Class: Metabolism > Metabolism of cofactors and vitamins

Modules complete in this genome
* Valine/isoleucine biosynthesis, pyruvate => valine / 2-oxobutanoate => isoleucine (M00019)
* Pantothenate biosynthesis, valine/L-aspartate => pantothenate (M00119)
* Coenzyme A biosynthesis, pantothenate => CoA (M00120)
